Organism: Capsicum annuum
Source: MapMan bin assignment (PLAZA 5.0)

Genes assigned to this bin (1):
- CAN.G625.56

MapMan bin: Cytoskeleton organisation > plastid movement > WEB1-PMI2 actin filament reorganisation complex > component PMI2
Identifier: 20.5.7.2
Parent bin: Cytoskeleton organisation > plastid movement > WEB1-PMI2 actin filament reorganisation complex
